tRNA modification in Limnoraphis sp. WC205

Genome GCA_022184905.1 (Cyanobacteriota); 40 of 67 orthologous groups present.

- DusA, tRNA-dihydrouridine synthase (COG0042; EC 1.3.1.91): KA714_14915 (MCG5059230.1, 330 aa), KA714_28685 (MCG5061833.1, 344 aa)
- MiaA, tRNA A37 N6-isopentenylltransferase MiaA (COG0324; EC 2.5.1.75): KA714_19210 (MCG5060042.1, 303 aa)
- MiaB, tRNA A37 methylthiotransferase MiaB (COG0621; EC 2.8.4.3): KA714_03360 (MCG5057055.1, 440 aa), KA714_20130 (MCG5060213.1, 452 aa)
- MiaE, tRNA isopentenyl-2-thiomethyl-A37 hydroxylase MiaE (COG4445): KA714_18570 (MCG5059929.1, 199 aa)
- TsaB, tRNA A37 threonylcarbamoyladenosine modification protein TsaB (COG1214): KA714_29980 (MCG5062079.1, 218 aa)
- TsaC, tRNA A37 threonylcarbamoyladenosine synthetase subunit TsaC/SUA5/YrdC (COG0009; EC 2.7.7.87): KA714_14270 (MCG5059108.1, 222 aa), KA714_18195 (MCG5059856.1, 199 aa)
- TsaD, tRNA A37 threonylcarbamoyltransferase TsaD (COG0533; EC 2.3.1.234): KA714_18150 (MCG5059848.1, 352 aa)
- TsaE, tRNA A37 threonylcarbamoyladenosine biosynthesis protein TsaE (COG0802): KA714_09070 (MCG5058134.1, 151 aa)
- Trm11, tRNA G10 N-methylase Trm11 (COG1041; EC 2.1.1.214): KA714_23725 (MCG5060901.1, 420 aa)
- TrmB, tRNA G46 N7-methylase TrmB (COG0220; EC 2.1.1.33): KA714_03670 (MCG5057111.1, 210 aa)
- MnmA, tRNA U34 2-thiouridine synthase MnmA/TrmU, contains the PP-loop ATPase domain (COG0482; EC 2.8.1.13): KA714_29130 (MCG5061919.1, 352 aa)
- MnmC, tRNA U34 5-methylaminomethyl-2-thiouridine-forming methyltransferase MnmC (COG4121; EC 2.1.1.61): KA714_27535 (MCG5061614.1, 293 aa)
- MnmE, tRNA U34 5-carboxymethylaminomethyl modifying GTPase MnmE/TrmE (COG0486): KA714_14460 (MCG5059145.1, 469 aa)
- MnmG, tRNA U34 5-carboxymethylaminomethyl modifying enzyme MnmG/GidA (COG0445): KA714_07870 (MCG5057915.1, 638 aa)
- PcnB, tRNA nucleotidyltransferase/poly(A) polymerase (COG0617; EC 2.7.7.72): KA714_18765 (MCG5059966.1, 928 aa), KA714_29950 (MCG5062075.1, 418 aa)
- QueA, S-adenosylmethionine:tRNA-ribosyltransferase-isomerase (queuine synthetase) (COG0809; EC 2.4.99.17): KA714_04120 (MCG5057195.1, 371 aa)
- QueC, 7-cyano-7-deazaguanine synthase (queuosine biosynthesis) (COG0603; EC 6.3.4.20): KA714_03570 (MCG5057092.1, 229 aa)
- QueD, 6-pyruvoyl-tetrahydropterin synthase (COG0720; EC 4.1.2.50): KA714_05570 (MCG5057472.1, 288 aa)
- QueE, 7-carboxy-7-deazaguanine synthase NrdG/QueE (COG0602; EC:4.3.99.3): KA714_27960 (MCG5061695.1, 204 aa), KA714_30105 (MCG5062103.1, 208 aa)
- QueFC, NADPH-dependent 7-cyano-7-deazaguanine reductase QueF, C-terminal domain (COG0780; EC 1.7.1.13): KA714_00300 (MCG5056490.1, 142 aa)
- QueG, Epoxyqueuosine reductase QueG (queuosine biosynthesis) (COG1600; EC 1.17.99.6): KA714_10340 (MCG5058375.1, 310 aa)
- SelU, tRNA 2-selenouridine synthase SelU, contains rhodanese domain (COG2603; EC 2.5.1.-): KA714_13085 (MCG5058891.1, 348 aa)
- SpoU, tRNA G18 (ribose-2'-O)-methylase SpoU (COG0566; EC 2.1.1.34): KA714_00895 (MCG5056604.1, 231 aa), KA714_16105 (MCG5059455.1, 300 aa), KA714_25095 (MCG5061153.1, 260 aa)
- TadA, tRNA(Arg) A34 adenosine deaminase TadA (COG0590; EC 3.5.4.33): KA714_10005 (MCG5058314.1, 153 aa)
- RluF, tRNA(Tyr)-35 pseudouridylate synthase RluF (COG1187): KA714_22450 (MCG5060660.1, 197 aa), KA714_28775 (MCG5061849.1, 263 aa)
- Tgt, Queuine/archaeosine tRNA-ribosyltransferase (COG0343; EC 2.4.2.29): KA714_30010 (MCG5062085.1, 387 aa)
- TilS, tRNA(Ile)-lysidine synthase TilS/MesJ or tRNA-C32 2-thiocytidine synthase TtcA (COG0037; EC 6.3.4.19;EC 2.8.1.-): KA714_16975 (MCG5059624.1, 335 aa)
- Trm4, tRNA-C34 or C48 C5-methylase Trm4/Trm9 (COG0144; EC:2.1.1.229;EC 2.1.1.-): KA714_06495 (MCG5057651.1, 451 aa)
- TrmA, tRNA/tmRNA/rRNA uracil-C5-methylase, TrmA/RlmC/RlmD family (COG2265; EC 2.1.1.35;EC 2.1.1.189;EC 2.1.1.190): KA714_25455 (MCG5061222.1, 470 aa)
- TrmJ, tRNA-C32,U32 (ribose-2'-O)-methylase TrmJ or a related methyltransferase (COG0565; EC 2.1.1.200): KA714_03920 (MCG5057157.1, 315 aa)
- Dcm, tRNA-C38 C5-methylase DNMT2/TRDMT1 (COG0270; EC 2.1.1.204): KA714_03805 (MCG5057137.1, 317 aa), KA714_04380 (MCG5057246.1, 419 aa), KA714_06540 (MCG5057660.1, 399 aa), KA714_07200 (MCG5057788.1, 350 aa), KA714_07865 (MCG5057914.1, 395 aa), KA714_09380 (MCG5058193.1, 392 aa), KA714_11705 (MCG5058635.1, 382 aa), KA714_17560 (MCG5059735.1, 320 aa), KA714_18860 (MCG5059984.1, 438 aa), KA714_19390 (MCG5060077.1, 443 aa), KA714_20155 (MCG5060218.1, 403 aa), KA714_25800 (MCG5061286.1, 415 aa)
- CmoB, tRNA-U34 carboxymethyltransferase CmoB (COG0500; EC 2.5.1.-): KA714_00170 (MCG5056470.1, 481 aa)
- CmoM, tRNA-U34 5-carboxymethoxyuridine methylase CmoM (COG2227; EC:2.1.1.-): KA714_05990 (MCG5057554.1, 349 aa), KA714_06525 (MCG5057657.1, 375 aa), KA714_11405 (MCG5058578.1, 225 aa), KA714_13885 (MCG5059034.1, 229 aa), KA714_17140 (MCG5059654.1, 395 aa), KA714_17620 (MCG5059747.1, 2689 aa), KA714_18155 (MCG5059849.1, 325 aa), KA714_20700 (MCG5060326.1, 409 aa), KA714_20710 (MCG5060328.1, 409 aa), KA714_21545 (MCG5060488.1, 419 aa), KA714_24240 (MCG5060998.1, 409 aa)
- TapT, tRNA-U47 aminocarboxypropyltransferase TapT (COG1187; EC:2.5.1.25): KA714_22450 (MCG5060660.1, 197 aa), KA714_28775 (MCG5061849.1, 263 aa)
- TrmL, tRNA(Leu) C34 or U34 (ribose-2'-O)-methylase TrmL, contains SPOUT domain (COG0219; EC 2.1.1.207): KA714_25610 (MCG5061252.1, 154 aa), KA714_25805 (MCG5061287.1, 197 aa)
- TrmN6, tRNA1(Val) A37 N6-methylase TrmN6 (COG4123; EC 2.1.1.223): KA714_15380 (MCG5059318.1, 239 aa)
- TrmR, tRNA 5-hydroxyU34 O-methylase TrmR/YrrM (COG4122; EC 2.1.1.-): KA714_01185 (MCG5056653.1, 625 aa)
- Trm14, tRNA-G6 N2-methylase Trm14 (COG0116; EC 2.1.1.256): KA714_29030 (MCG5061899.1, 374 aa)
- TruA, tRNA-U38,U39,U40 pseudouridine synthase TruA (COG0101; EC 5.4.99.12): KA714_12150 (MCG5058717.1, 296 aa)
- TruB, tRNA-U55 pseudouridine synthase TruB (COG0130; EC 5.4.99.25): KA714_16330 (MCG5059498.1, 308 aa)
Not found in this genome: TcdA (COG1179), Bud32 (COG3642), Pcc1 (COG2892), TrmD (COG0336), CCA1 (COG1746), Cgi121 (COG1617), Gcd14 (COG2519), Pus10 (COG1258), SEN2 (COG1676), Tan1 (COG1818), Thg1 (COG4021), TiaS (COG1571), TmcA (COG1444), TmcAL (COG1323), Trl1 (COG5324), Trm5 (COG2520), Trm7 (COG0293), TrmFO (COG1206), TrmK (COG2384), TrmO (COG1720), TrmY (COG1901), Trm1 (COG1867), Trm10 (COG2419), TruD (COG0585), Tyw1 (COG0731), Tyw3 (COG1590),  (COG2117)
